Purine nucleoside salvage in Mycobacterium decipiens

Class: Purine metabolism. Proteins placed by automatic annotation (unreviewed entries).

Member: purine-nucleoside phosphorylase (EC 2.4.2.1). Genes: B8W66_01195 (A0A1X2M0B1)
  a purine 2'-deoxy-D-ribonucleoside + phosphate = a purine nucleobase + 2-deoxy-alpha-D-ribose 1-phosphate [RHEA:36431]
